D-phenylglycine degradation in Corynebacterium pseudopelargi
Subsystem of Corynebacterium-Pseudopelargi (paromita98/RECONSTRUCTION-OF-GENOME-SCALE-METABOLIC-MODEL), a genome-scale metabolic model of Corynebacterium pseudopelargi. It holds 6 reactions and 6 genes.

- H2O + NAD + p-Hydroxybenzaldehyde <=> 2 H+ + NADH + 4-Hydroxybenzoate in the cytosol. 4-hydroxybenzaldehyde:NAD+ oxidoreductase (EC 1.2.1.28), encoded by NZ_CP033898_1_1733882_1732407 or NZ_CP033898_1_1740714_1742144.
- H2O + NAD + Benzaldehyde <=> 2 H+ + NADH + Benzoate in the cytosol. Benzaldehyde:NAD+ oxidoreductase (EC 1.2.1.29), encoded by NZ_CP033898_1_149872_148388 or NZ_CP033898_1_1668525_1667101 or NZ_CP033898_1_1733882_1732407 or NZ_CP033898_1_1740702_1742135 or NZ_CP033898_1_743720_742254.
- H2O + NADP + p-Tolualdehyde <=> 2 H+ + NADPH + Toluate in the cytosol. p-Methylbenzaldehyde:NADP+ oxidoreductase (EC 1.2.1.28), encoded by NZ_CP033898_1_1668525_1667101.
- H2O + NADP + o-Tolualdehyde <=> 2 H+ + NADPH + o-Toluate in the cytosol. rxn03934 (EC 1.2.1.28), encoded by NZ_CP033898_1_1668525_1667101.
- H2O + NADP + m-Tolualdehyde <=> 2 H+ + NADPH + m-toluate in the cytosol. rxn03935 (EC 1.2.1.28), encoded by NZ_CP033898_1_1668525_1667101.
- H2O + NAD + 3-Hydroxybenzaldehyde <=> 2 H+ + NADH + 3-Hydroxybenzoate in the cytosol. 3-hydroxybenzaldehyde:NAD+ oxidoreductase (EC 1.2.1.28), encoded by NZ_CP033898_1_1733882_1732407 or NZ_CP033898_1_1740714_1742144.